Arachis hypogaea (part 1 of 4)

Carbohydrate-active enzymes of this genome, by CAZy family (locus or protein name [GenBank protein]).
Taxonomy ID: 3818
Lineage: cellular organisms; Eukaryota; Viridiplantae; Streptophyta; Streptophytina; Embryophyta; Tracheophyta; Euphyllophyta; Spermatophyta; Magnoliopsida; Mesangiospermae; eudicotyledons; Gunneridae; Pentapetalae; rosids; fabids; Fabales; Fabaceae; Papilionoideae; 50 kb inversion clade; dalbergioids sensu lato; Dalbergieae; Pterocarpus clade; Arachis
Glycoside Hydrolases (GH) in 1078 proteins; GlycosylTransferases (GT) in 1358 proteins; Polysaccharide Lyases (PL) in 69 proteins; Carbohydrate Esterases (CE) in 202 proteins; Auxiliary Activitys (AA) in 193 proteins; Carbohydrate-Binding Modules (CBM) in 288 proteins

GH1
  S83_005717 (fragment) [XLR55045.1]
  S83_006521 [XLR55849.1]
  S83_007803 [XLR57131.1]
  S83_046096 [XLR18184.1]
  S83_061394 [XLR33494.1]
  S83_001257 (fragment) [XLR50585.1]
  S83_023320 (fragment) [XLR38660.1]
  S83_016446 [XLR65774.1]
  S83_064028 (fragment) [XLR36128.1]
  S83_005713 [XLR55041.1]
  S83_052720 [XLR24820.1]
  S83_046202 (fragment) [XLR18290.1]
  S83_012139 (fragment) [XLR61467.1]
  S83_052719 [XLR24819.1]
  S83_005714 [XLR55042.1]
  S83_039492 [XLR11554.1]
  S83_060408 (fragment) [XLR32508.1]
  S83_058281 [XLR30381.1]
  S83_041230 [XLR13292.1]
  S83_023322 (fragment) [XLR38662.1]
  S83_033461 [XLR48801.1]
  S83_047749 [XLR19837.1]
  S83_040131 [XLR12193.1]
  S83_046204 (fragment) [XLR18292.1]
  S83_039493 [XLR11555.1]
  S83_044759 [XLR16821.1]
  S83_006520 [XLR55848.1]
  S83_040126 [XLR12188.1]
  S83_011161 (fragment) [XLR60489.1]
  S83_019912 [XLR69240.1]
  S83_063414 (fragment) [XLR35514.1]
  S83_016975 [XLR66303.1]
  S83_006522 [XLR55850.1]
  S83_071618 [XLR05420.1]
  S83_023325 [XLR38665.1]
  S83_005195 [XLR54523.1]
  S83_026535 [XLR41875.1]
  S83_063696 [XLR35796.1]
  S83_063462 [XLR35562.1]
  S83_025479 (fragment) [XLR40819.1]
  S83_051215 [XLR23315.1]
  S83_063460 [XLR35560.1]
  S83_052713 [XLR24813.1]
  S83_005725 [XLR55053.1]
  S83_005246 (fragment) [XLR54574.1]
  S83_005721 [XLR55049.1]
  S83_039494 [XLR11556.1]
  S83_002716 [XLR52044.1]
  S83_041233 [XLR13295.1]
  S83_025475 (fragment) [XLR40815.1]
  S83_026738 (fragment) [XLR42078.1]
  S83_063461 [XLR35561.1]
  S83_040122 [XLR12184.1]
  S83_019913 (fragment) [XLR69241.1]
  S83_061393 [XLR33493.1]
  S83_063413 (fragment) [XLR35513.1]
  S83_007718 (fragment) [XLR57046.1]
  S83_016147 [XLR65475.1]
  S83_016442 [XLR65770.1]
  S83_011162 (fragment) [XLR60490.1]
  S83_041232 [XLR13294.1]
  S83_048709 [XLR20797.1]
  S83_025476 [XLR40816.1]
  S83_046095 (fragment) [XLR18183.1]
  S83_026737 [XLR42077.1]
  S83_070714 (fragment) [XLR04516.1]
  S83_011163 [XLR60491.1]
  S83_055623 [XLR27723.1]
  S83_032468 (fragment) [XLR47808.1]
  S83_019914 (fragment) [XLR69242.1]
  S83_052144 [XLR24244.1]
  S83_012637 [XLR61965.1]
  S83_036551 [XLR08613.1]
  S83_025478 (fragment) [XLR40818.1]
  S83_063459 [XLR35559.1]
  S83_040123 (fragment) [XLR12185.1]
  S83_012330 [XLR61658.1]
  S83_023321 (fragment) [XLR38661.1]
  S83_071902 (fragment) [XLR05704.1]
  S83_036550 (fragment) [XLR08612.1]
  S83_041231 [XLR13293.1]
  S83_071619 [XLR05421.1]
  S83_071189 (fragment) [XLR04991.1]
  S83_042524 [XLR14586.1]
  S83_023323 [XLR38663.1]
  S83_016447 [XLR65775.1]
  S83_033460 [XLR48800.1]
  S83_039495 (fragment) [XLR11557.1]
  S83_052715 [XLR24815.1]
  S83_039496 [XLR11558.1]
  S83_047369 (fragment) [XLR19457.1]
  S83_032021 (fragment) [XLR47361.1]
  S83_005196 (fragment) [XLR54524.1]
  S83_016441 [XLR65769.1]
  S83_064027 [XLR36127.1]
  S83_016449 (fragment) [XLR65777.1]
  S83_002717 (fragment) [XLR52045.1]
  S83_010104 [XLR59432.1]
  S83_063463 [XLR35563.1]
  S83_052716 [XLR24816.1]
  S83_005199 [XLR54527.1]
  S83_013458 [XLR62786.1]
GH2
  S83_023207 [XLR38547.1]
  S83_018299 [XLR67627.1]
  S83_066296 [XLR00098.1]
  S83_054271 [XLR26371.1]
  S83_063343 [XLR35443.1]
  S83_028618 [XLR43958.1]
  S83_054282 [XLR26382.1]
GH3
  S83_010388 [XLR59716.1]
  S83_014328 [XLR63656.1]
  S83_068246 [XLR02048.1]
  S83_065898 [XLQ99699.1]
  S83_031245 [XLR46585.1]
  S83_060694 [XLR32794.1]
  S83_033636 (fragment) [XLR48976.1]
  S83_046763 [XLR18851.1]
  S83_058305 (fragment) [XLR30405.1]
  S83_024965 [XLR40305.1]
  S83_049506 [XLR21606.1]
  S83_034434 [XLR06496.1]
  S83_033637 [XLR48977.1]
  S83_018533 [XLR67861.1]
  S83_033634 [XLR48974.1]
  S83_009795 [XLR59123.1]
  S83_044452 [XLR16514.1]
  S83_000392 [XLR49720.1]
  S83_057719 [XLR29819.1]
  S83_028278 [XLR43618.1]
  S83_019993 [XLR69321.1]
  S83_028666 (fragment) [XLR44006.1]
  S83_033635 (fragment) [XLR48975.1]
  S83_058584 (fragment) [XLR30684.1]
  S83_029845 [XLR45185.1]
  S83_011729 [XLR61057.1]
  S83_071799 [XLR05601.1]
  S83_011491 [XLR60819.1]
  S83_069542 (fragment) [XLR03344.1]
  S83_069405 [XLR03207.1]
  S83_071798 [XLR05600.1]
  S83_055468 (fragment) [XLR27568.1]
  S83_058585 (fragment) [XLR30685.1]
  S83_046491 [XLR18579.1]
  S83_071797 [XLR05599.1]
  S83_055746 [XLR27846.1]
  S83_045049 [XLR17111.1]
  S83_054015 [XLR26115.1]
  S83_021945 [XLR37285.1]
GH5
  S83_037981 [XLR10043.1]
  S83_044028 [XLR16090.1]
  S83_018432 [XLR67760.1]
  S83_054126 [XLR26226.1]
  S83_048025 [XLR20113.1]
  S83_071263 [XLR05065.1]
  S83_013553 [XLR62881.1]
  S83_009429 [XLR58757.1]
  S83_012878 [XLR62206.1]
  S83_026028 [XLR41368.1]
  S83_031507 [XLR46847.1]
  S83_013552 (fragment) [XLR62880.1]
  S83_050310 [XLR22410.1]
  S83_059549 [XLR31649.1]
  S83_044938 [XLR17000.1]
  S83_015120 [XLR64448.1]
  S83_009303 [XLR58631.1]
  S83_007607 [XLR56935.1]
  S83_064640 (fragment) [XLQ98441.1]
  S83_039821 [XLR11883.1]
  S83_042314 [XLR14376.1]
  S83_023450 [XLR38790.1]
  S83_048807 [XLR20895.1]
  S83_048806 [XLR20894.1]
  S83_033144 [XLR48484.1]
  S83_069706 [XLR03508.1]
  S83_027129 [XLR42469.1]
  S83_024281 [XLR39621.1]
  S83_062122 [XLR34222.1]
  S83_010279 (fragment) [XLR59607.1]
  S83_040242 (fragment) [XLR12304.1]
  S83_012660 (fragment) [XLR61988.1]
  S83_064478 [XLR36578.1]
  S83_057092 (fragment) [XLR29192.1]
  S83_031519 [XLR46859.1]
  S83_069679 [XLR03481.1]
  S83_005464 [XLR54792.1]
  S83_021342 [XLR70670.1]
  S83_060066 [XLR32166.1]
  S83_057091 (fragment) [XLR29191.1]
  S83_035068 (fragment) [XLR07130.1]
  S83_035067 (fragment) [XLR07129.1]
  S83_003767 [XLR53095.1]
GH9
  S83_060404 [XLR32504.1]
  S83_070912 [XLR04714.1]
  S83_059964 [XLR32064.1]
  S83_015927 [XLR65255.1]
  S83_024367 [XLR39707.1]
  S83_044774 [XLR16836.1]
  S83_041429 [XLR13491.1]
  S83_053848 (fragment) [XLR25948.1]
  S83_045915 [XLR18003.1]
  S83_053969 [XLR26069.1]
  S83_021632 [XLR36972.1]
  S83_050553 [XLR22653.1]
  S83_007228 [XLR56556.1]
  S83_002854 [XLR52182.1]
  S83_046414 [XLR18502.1]
  S83_002855 (fragment) [XLR52183.1]
  S83_022003 [XLR37343.1]
  S83_053853 (fragment) [XLR25953.1]
  S83_032837 [XLR48177.1]
  S83_005763 [XLR55091.1]
  S83_025318 [XLR40658.1]
  S83_036332 [XLR08394.1]
  S83_018561 [XLR67889.1]
  S83_057372 [XLR29472.1]
  S83_010984 [XLR60312.1]
  S83_041990 [XLR14052.1]
  S83_006838 [XLR56166.1]
  S83_024708 [XLR40048.1]
  S83_057778 [XLR29878.1]
  S83_053989 (fragment) [XLR26089.1]
  S83_010118 [XLR59446.1]
  S83_040165 [XLR12227.1]
  S83_011407 [XLR60735.1]
  S83_064611 [XLQ98412.1]
  S83_018541 [XLR67869.1]
  S83_017849 [XLR67177.1]
  S83_059703 [XLR31803.1]
  S83_050362 (fragment) [XLR22462.1]
  S83_036331 (fragment) [XLR08393.1]
GH9+CBM49
  S83_041613 [XLR13675.1]
  S83_008781 [XLR58109.1]
  S83_006680 [XLR56008.1]
  S83_043500 [XLR15562.1]
GH10
  S83_029289 (fragment) [XLR44629.1]
  S83_029842 (fragment) [XLR45182.1]
  S83_068250 (fragment) [XLR02052.1]
  S83_055551 (fragment) [XLR27651.1]
  S83_041560 [XLR13622.1]
  S83_019838 (fragment) [XLR69166.1]
  S83_055550 (fragment) [XLR27650.1]
GH13
  S83_066146 [XLQ99947.1]
  S83_021180 (fragment) [XLR70508.1]
  S83_000195 [XLR49523.1]
  S83_056939 [XLR29039.1]
  S83_053279 [XLR25379.1]
  S83_021177 [XLR70505.1]
  S83_013723 [XLR63051.1]
  S83_034676 [XLR06738.1]
  S83_023517 (fragment) [XLR38857.1]
  S83_056943 [XLR29043.1]
  S83_048925 [XLR21013.1]
  S83_019275 [XLR68603.1]
GH14
  S83_017103 [XLR66431.1]
  S83_025926 [XLR41266.1]
  S83_035277 [XLR07339.1]
  S83_042198 [XLR14260.1]
  S83_043415 [XLR15477.1]
  S83_049701 [XLR21801.1]
  S83_045984 [XLR18072.1]
  S83_001255 [XLR50583.1]
  S83_050001 (fragment) [XLR22101.1]
  S83_014528 [XLR63856.1]
  S83_061859 [XLR33959.1]
  S83_013173 [XLR62501.1]
  S83_014825 (fragment) [XLR64153.1]
  S83_048314 [XLR20402.1]
  S83_008621 [XLR57949.1]
  S83_011052 [XLR60380.1]
  S83_007478 [XLR56806.1]
  S83_014824 (fragment) [XLR64152.1]
  S83_051973 [XLR24073.1]
GH16
  S83_002111 [XLR51439.1]
  S83_037276 [XLR09338.1]
  S83_037189 [XLR09251.1]
  S83_037188 (fragment) [XLR09250.1]
  S83_050807 [XLR22907.1]
  S83_002113 [XLR51441.1]
  S83_068276 [XLR02078.1]
  S83_052810 [XLR24910.1]
  S83_065686 [XLQ99487.1]
  S83_002112 [XLR51440.1]
  S83_040901 [XLR12963.1]
  S83_040713 [XLR12775.1]
  S83_014813 [XLR64141.1]
  S83_045815 [XLR17903.1]
  S83_030294 (fragment) [XLR45634.1]
  S83_044565 [XLR16627.1]
  S83_040017 [XLR12079.1]
  S83_020082 [XLR69410.1]
  S83_045278 [XLR17340.1]
  S83_010942 [XLR60270.1]
  S83_071988 [XLR05790.1]
  S83_055847 [XLR27947.1]
  S83_016773 [XLR66101.1]
  S83_000633 [XLR49961.1]
  S83_061618 [XLR33718.1]
  S83_019497 [XLR68825.1]
  S83_008071 [XLR57399.1]
  S83_002114 [XLR51442.1]
  S83_001156 [XLR50484.1]
  S83_055846 [XLR27946.1]
  S83_065687 [XLQ99488.1]
  S83_049988 [XLR22088.1]
  S83_055050 [XLR27150.1]
  S83_034172 [XLR06234.1]
  S83_035173 [XLR07235.1]
  S83_049585 [XLR21685.1]
  S83_033832 [XLR49172.1]
  S83_014408 [XLR63736.1]
  S83_040526 [XLR12588.1]
  S83_042182 [XLR14244.1]
  S83_002016 [XLR51344.1]
  S83_037187 [XLR09249.1]
  S83_006228 [XLR55556.1]
  S83_006045 [XLR55373.1]
  S83_029817 [XLR45157.1]
  S83_038642 [XLR10704.1]
  S83_042801 [XLR14863.1]
  S83_045419 [XLR17481.1]
  S83_009914 [XLR59242.1]
  S83_037190 [XLR09252.1]
  S83_007432 [XLR56760.1]
  S83_020081 [XLR69409.1]
  S83_025710 [XLR41050.1]
  S83_007918 (fragment) [XLR57246.1]
  S83_042957 [XLR15019.1]
  S83_008219 [XLR57547.1]
  S83_061877 [XLR33977.1]
  S83_025936 [XLR41276.1]
  S83_015666 [XLR64994.1]
  S83_010615 [XLR59943.1]
  S83_037186 [XLR09248.1]
  S83_005623 [XLR54951.1]
GH17
  S83_030673 [XLR46013.1]
  S83_025802 [XLR41142.1]
  S83_011702 [XLR61030.1]
  S83_007000 [XLR56328.1]
  S83_050695 (fragment) [XLR22795.1]
  S83_046748 [XLR18836.1]
  S83_007003 [XLR56331.1]
  S83_006999 [XLR56327.1]
  S83_018780 (fragment) [XLR68108.1]
  S83_056349 [XLR28449.1]
  S83_041753 [XLR13815.1]
  S83_006158 [XLR55486.1]
  S83_036947 [XLR09009.1]
  S83_068092 [XLR01894.1]
  S83_022261 [XLR37601.1]
  S83_068706 [XLR02508.1]
  S83_041756 [XLR13818.1]
  S83_006998 [XLR56326.1]
  S83_046747 [XLR18835.1]
  S83_049993 (fragment) [XLR22093.1]
  S83_041762 [XLR13824.1]
  S83_002345 [XLR51673.1]
  S83_061717 [XLR33817.1]
  S83_029997 [XLR45337.1]
  S83_047208 [XLR19296.1]
  S83_040843 [XLR12905.1]
  S83_020524 [XLR69852.1]
  S83_058038 [XLR30138.1]
  S83_050037 (fragment) [XLR22137.1]
  S83_062886 (fragment) [XLR34986.1]
  S83_041755 [XLR13817.1]
  S83_053750 [XLR25850.1]
  S83_066634 [XLR00436.1]
  S83_041754 [XLR13816.1]
  S83_041761 (fragment) [XLR13823.1]
  S83_046746 [XLR18834.1]
  S83_013344 (fragment) [XLR62672.1]
  S83_015024 (fragment) [XLR64352.1]
  S83_011705 [XLR61033.1]
  S83_054862 (fragment) [XLR26962.1]
  S83_007001 (fragment) [XLR56329.1]
  S83_024150 [XLR39490.1]
  S83_061117 [XLR33217.1]
  S83_006996 [XLR56324.1]
  S83_011701 [XLR61029.1]
  S83_050941 (fragment) [XLR23041.1]
  S83_015025 (fragment) [XLR64353.1]
  S83_058865 (fragment) [XLR30965.1]
  S83_012174 [XLR61502.1]
  S83_006997 [XLR56325.1]
  S83_021629 [XLR36969.1]
GH17+CBM43
  S83_044375 [XLR16437.1]
  S83_059825 [XLR31925.1]
  S83_016712 [XLR66040.1]
  S83_020047 [XLR69375.1]
  S83_015578 [XLR64906.1]
  S83_071815 [XLR05617.1]
  S83_046366 [XLR18454.1]
  S83_002750 [XLR52078.1]
  S83_042744 [XLR14806.1]
  S83_021630 [XLR36970.1]
  S83_009724 [XLR59052.1]
  S83_020641 [XLR69969.1]
  S83_047165 [XLR19253.1]
  S83_057370 [XLR29470.1]
  S83_044782 [XLR16844.1]
  S83_000463 [XLR49791.1]
  S83_028009 [XLR43349.1]
  S83_009249 [XLR58577.1]
  S83_024459 [XLR39799.1]
  S83_056487 [XLR28587.1]
  S83_023435 [XLR38775.1]
  S83_070664 [XLR04466.1]
  S83_013341 [XLR62669.1]
  S83_045904 [XLR17992.1]
  S83_036347 [XLR08409.1]
  S83_021302 [XLR70630.1]
  S83_064122 [XLR36222.1]
  S83_045610 [XLR17698.1]
  S83_011197 [XLR60525.1]
  S83_032587 [XLR47927.1]
  S83_034348 [XLR06410.1]
  S83_058175 [XLR30275.1]
  S83_034242 [XLR06304.1]
  S83_026798 [XLR42138.1]
  S83_048580 [XLR20668.1]
  S83_047306 [XLR19394.1]
  S83_003050 [XLR52378.1]
  S83_011350 [XLR60678.1]
  S83_049318 [XLR21406.1]
  S83_012206 [XLR61534.1]
  S83_002845 [XLR52173.1]
  S83_010124 [XLR59452.1]
  S83_057057 [XLR29157.1]
  S83_046218 [XLR18306.1]
  S83_036053 [XLR08115.1]
  S83_043969 [XLR16031.1]
  S83_036478 [XLR08540.1]
  S83_052474 [XLR24574.1]
  S83_000563 [XLR49891.1]
  S83_050897 [XLR22997.1]
  S83_065597 [XLQ99398.1]
  S83_022007 [XLR37347.1]
  S83_001867 [XLR51195.1]
  S83_022384 [XLR37724.1]
  S83_008022 [XLR57350.1]
  S83_040658 [XLR12720.1]
  S83_059574 [XLR31674.1]
  S83_000461 [XLR49789.1]
  S83_033652 [XLR48992.1]
  S83_057783 [XLR29883.1]
  S83_014134 [XLR63462.1]
  S83_045484 [XLR17546.1]
  S83_055805 [XLR27905.1]
  S83_012128 [XLR61456.1]
  S83_010979 [XLR60307.1]
GH18
  S83_044694 [XLR16756.1]
  S83_067748 [XLR01550.1]
  S83_061196 [XLR33296.1]
  S83_002241 (fragment) [XLR51569.1]
  S83_061516 (fragment) [XLR33616.1]
  S83_028184 [XLR43524.1]
  S83_029388 (fragment) [XLR44728.1]
  S83_020783 (fragment) [XLR70111.1]
  S83_002245 [XLR51573.1]
  S83_002247 [XLR51575.1]
  S83_027513 [XLR42853.1]
  S83_030457 [XLR45797.1]
  S83_054496 [XLR26596.1]
  S83_018122 [XLR67450.1]
  S83_024070 [XLR39410.1]
  S83_025610 [XLR40950.1]
  S83_025609 (fragment) [XLR40949.1]
  S83_007996 [XLR57324.1]
  S83_029567 [XLR44907.1]
  S83_067616 [XLR01418.1]
  S83_037566 [XLR09628.1]
  S83_056617 [XLR28717.1]
  S83_053143 [XLR25243.1]
  S83_030343 [XLR45683.1]
  S83_002248 [XLR51576.1]
  S83_018125 [XLR67453.1]
  S83_070745 [XLR04547.1]
  S83_002244 [XLR51572.1]
  S83_037057 [XLR09119.1]
  S83_017656 [XLR66984.1]
  S83_002240 (fragment) [XLR51568.1]
  S83_061517 [XLR33617.1]
  S83_037055 [XLR09117.1]
  S83_054499 [XLR26599.1]
  S83_037060 [XLR09122.1]
  S83_027516 (fragment) [XLR42856.1]
  S83_002242 [XLR51570.1]
  S83_003497 [XLR52825.1]
  S83_037061 [XLR09123.1]
  S83_037062 [XLR09124.1]
  S83_010042 [XLR59370.1]
  S83_002239 [XLR51567.1]
  S83_038748 [XLR10810.1]
  S83_065184 [XLQ98985.1]
  S83_037054 [XLR09116.1]
  S83_030340 [XLR45680.1]
  S83_030342 [XLR45682.1]
  S83_037058 [XLR09120.1]
  S83_020784 (fragment) [XLR70112.1]
  S83_067747 [XLR01549.1]
  S83_067749 (fragment) [XLR01551.1]
  S83_029390 (fragment) [XLR44730.1]
  S83_067164 (fragment) [XLR00966.1]
  S83_067752 [XLR01554.1]
GH19
  S83_041281 [XLR13343.1]
  S83_028361 [XLR43701.1]
  S83_028360 (fragment) [XLR43700.1]
  S83_054111 [XLR26211.1]
  S83_049193 [XLR21281.1]
  S83_000850 (fragment) [XLR50178.1]
  S83_012341 [XLR61669.1]
  S83_066001 [XLQ99802.1]
  S83_018447 [XLR67775.1]
  S83_011720 [XLR61048.1]
  S83_014626 [XLR63954.1]
  S83_006565 [XLR55893.1]
  S83_049799 [XLR21899.1]
  S83_000843 (fragment) [XLR50171.1]
  S83_046758 [XLR18846.1]
  S83_068626 [XLR02428.1]
  S83_014011 [XLR63339.1]
GH20
  S83_004831 (fragment) [XLR54159.1]
  S83_063415 [XLR35515.1]
  S83_023285 [XLR38625.1]
  S83_030239 [XLR45579.1]
  S83_014066 [XLR63394.1]
  S83_049249 [XLR21337.1]
  S83_067855 (fragment) [XLR01657.1]
GH27
  S83_069686 [XLR03488.1]
  S83_048028 [XLR20116.1]
  S83_052765 [XLR24865.1]
  S83_031535 [XLR46875.1]
  S83_032531 [XLR47871.1]
  S83_016399 [XLR65727.1]
  S83_069900 [XLR03702.1]
  S83_065954 (fragment) [XLQ99755.1]
  S83_070609 [XLR04411.1]
  S83_065955 (fragment) [XLQ99756.1]
  S83_012880 [XLR62208.1]
  S83_010288 [XLR59616.1]
  S83_031695 [XLR47035.1]
  S83_065947 (fragment) [XLQ99748.1]
  S83_044945 [XLR17007.1]
  S83_065951 (fragment) [XLQ99752.1]
  S83_065956 (fragment) [XLQ99757.1]
GH28
  S83_071852 [XLR05654.1]
  S83_041873 [XLR13935.1]
  S83_024127 [XLR39467.1]
  S83_012337 [XLR61665.1]
  S83_036743 [XLR08805.1]
  S83_016595 [XLR65923.1]
  S83_058239 [XLR30339.1]
  S83_010535 [XLR59863.1]
  S83_008565 (fragment) [XLR57893.1]
  S83_050891 [XLR22991.1]
  S83_008568 (fragment) [XLR57896.1]
  S83_068508 [XLR02310.1]
  S83_009891 [XLR59219.1]
  S83_036742 [XLR08804.1]
  S83_065512 [XLQ99313.1]
  S83_007118 [XLR56446.1]
  S83_018393 [XLR67721.1]
  S83_044544 [XLR16606.1]
  S83_047258 (fragment) [XLR19346.1]
  S83_028357 [XLR43697.1]
  S83_046456 [XLR18544.1]
  S83_061130 [XLR33230.1]
  S83_070773 [XLR04575.1]
  S83_071162 [XLR04964.1]
  S83_057603 [XLR29703.1]
  S83_036741 [XLR08803.1]
  S83_054805 (fragment) [XLR26905.1]
  S83_043149 [XLR15211.1]
  S83_037438 [XLR09500.1]
  S83_033052 [XLR48392.1]
  S83_045638 [XLR17726.1]
  S83_017708 (fragment) [XLR67036.1]
  S83_047146 [XLR19234.1]
  S83_011449 [XLR60777.1]
  S83_015205 (fragment) [XLR64533.1]
  S83_035358 (fragment) [XLR07420.1]
  S83_052555 [XLR24655.1]
  S83_053976 [XLR26076.1]
  S83_057178 (fragment) [XLR29278.1]
  S83_008870 [XLR58198.1]
  S83_061140 [XLR33240.1]
  S83_065962 [XLQ99763.1]
  S83_013260 [XLR62588.1]
  S83_021813 [XLR37153.1]
  S83_008461 [XLR57789.1]
  S83_002560 [XLR51888.1]
  S83_018857 [XLR68185.1]
  S83_047968 (fragment) [XLR20056.1]
  S83_028326 [XLR43666.1]
  S83_002546 [XLR51874.1]
  S83_065997 [XLQ99798.1]
  S83_034780 (fragment) [XLR06842.1]
  S83_020816 [XLR70144.1]
  S83_046799 (fragment) [XLR18887.1]
  S83_003369 [XLR52697.1]
  S83_002557 [XLR51885.1]
  S83_037521 [XLR09583.1]
  S83_053691 [XLR25791.1]
  S83_003307 [XLR52635.1]
  S83_002559 [XLR51887.1]
  S83_054107 [XLR26207.1]
  S83_054170 [XLR26270.1]
  S83_017619 [XLR66947.1]
  S83_028814 (fragment) [XLR44154.1]
  S83_050926 [XLR23026.1]
  S83_022438 [XLR37778.1]
  S83_015551 [XLR64879.1]
  S83_015582 [XLR64910.1]
  S83_011767 [XLR61095.1]
  S83_011782 [XLR61110.1]
  S83_024137 [XLR39477.1]
  S83_012113 [XLR61441.1]
  S83_047143 [XLR19231.1]
  S83_054072 [XLR26172.1]
  S83_033691 [XLR49031.1]
  S83_026485 [XLR41825.1]
  S83_018449 [XLR67777.1]
  S83_009182 (fragment) [XLR58510.1]
  S83_053103 [XLR25203.1]
  S83_044543 [XLR16605.1]
  S83_046663 [XLR18751.1]
  S83_045198 [XLR17260.1]
  S83_009892 [XLR59220.1]
  S83_029587 [XLR44927.1]
  S83_003457 [XLR52785.1]
  S83_016593 [XLR65921.1]
  S83_001895 [XLR51223.1]
  S83_018832 [XLR68160.1]
  S83_012117 [XLR61445.1]
  S83_046908 (fragment) [XLR18996.1]
  S83_046822 [XLR18910.1]
  S83_048489 [XLR20577.1]
  S83_011631 [XLR60959.1]
  S83_060198 (fragment) [XLR32298.1]
  S83_053660 [XLR25760.1]
  S83_010956 (fragment) [XLR60284.1]
  S83_021436 [XLR36776.1]
  S83_063550 [XLR35650.1]
  S83_018481 [XLR67809.1]
  S83_043585 [XLR15647.1]
  S83_052553 [XLR24653.1]
  S83_032696 [XLR48036.1]
  S83_018554 [XLR67882.1]
  S83_036755 [XLR08817.1]
GH29
  S83_051710 (fragment) [XLR23810.1]
  S83_056049 (fragment) [XLR28149.1]
  S83_036162 (fragment) [XLR08224.1]
  S83_052228 (fragment) [XLR24328.1]
  S83_061615 [XLR33715.1]
  S83_025707 [XLR41047.1]
  S83_068419 [XLR02221.1]
  S83_008241 (fragment) [XLR57569.1]
  S83_013333 (fragment) [XLR62661.1]
  S83_070651 (fragment) [XLR04453.1]
  S83_031804 (fragment) [XLR47144.1]
  S83_029684 [XLR45024.1]
GH29+GT1
  S83_055181 (fragment) [XLR27281.1]
  S83_058074 (fragment) [XLR30174.1]
GH31
  S83_046558 [XLR18646.1]
  S83_030028 [XLR45368.1]
  S83_046960 [XLR19048.1]
  S83_026987 [XLR42327.1]
  S83_051635 [XLR23735.1]
  S83_068065 [XLR01867.1]
  S83_060155 (fragment) [XLR32255.1]
  S83_053803 [XLR25903.1]
  S83_068066 [XLR01868.1]
  S83_017344 [XLR66672.1]
  S83_011920 [XLR61248.1]
  S83_018726 [XLR68054.1]
  S83_011560 [XLR60888.1]
  S83_030027 [XLR45367.1]
  S83_030026 [XLR45366.1]
  S83_014499 [XLR63827.1]
  S83_038125 (fragment) [XLR10187.1]
  S83_049673 [XLR21773.1]
  S83_046559 [XLR18647.1]
  S83_064374 [XLR36474.1]
  S83_068064 [XLR01866.1]
  S83_046560 [XLR18648.1]
  S83_063893 (fragment) [XLR35993.1]
GH31+GH28+GH13
  S83_058891 (fragment) [XLR30991.1]
GH31+GH31
  S83_011561 [XLR60889.1]
GH32
  S83_065375 [XLQ99176.1]
  S83_061302 [XLR33402.1]
  S83_050476 [XLR22576.1]
  S83_020932 [XLR70260.1]
  S83_007224 [XLR56552.1]
  S83_061895 [XLR33995.1]
  S83_019699 [XLR69027.1]
  S83_065304 [XLQ99105.1]
  S83_040413 [XLR12475.1]
  S83_027840 (fragment) [XLR43180.1]
  S83_056741 [XLR28841.1]
  S83_001420 [XLR50748.1]
  S83_060934 [XLR33034.1]
  S83_041982 [XLR14044.1]
  S83_035437 [XLR07499.1]
  S83_027902 [XLR43242.1]
  S83_056743 (fragment) [XLR28843.1]
  S83_020930 [XLR70258.1]
  S83_025181 [XLR40521.1]
  S83_055319 [XLR27419.1]
  S83_015273 [XLR64601.1]
  S83_025370 [XLR40710.1]
GH33
  S83_002139 [XLR51467.1]
  S83_037163 [XLR09225.1]
  S83_002140 [XLR51468.1]
  S83_037162 [XLR09224.1]
GH35
  S83_062280 (fragment) [XLR34380.1]
  S83_040978 [XLR13040.1]
  S83_012548 (fragment) [XLR61876.1]
  S83_026992 [XLR42332.1]
  S83_024859 [XLR40199.1]
  S83_065246 (fragment) [XLQ99047.1]
  S83_049856 (fragment) [XLR21956.1]
  S83_024505 [XLR39845.1]
  S83_051310 (fragment) [XLR23410.1]
  S83_030531 (fragment) [XLR45871.1]
  S83_000107 (fragment) [XLR49435.1]
  S83_032787 [XLR48127.1]
  S83_048316 (fragment) [XLR20404.1]
  S83_042963 [XLR15025.1]
  S83_058873 (fragment) [XLR30973.1]
  S83_024780 [XLR40120.1]
  S83_006758 [XLR56086.1]
  S83_053339 (fragment) [XLR25439.1]
  S83_053362 [XLR25462.1]
  S83_001393 (fragment) [XLR50721.1]
  S83_027785 (fragment) [XLR43125.1]
  S83_061557 [XLR33657.1]
  S83_050330 [XLR22430.1]
  S83_061299 [XLR33399.1]
  S83_019744 (fragment) [XLR69072.1]
  S83_060563 [XLR32663.1]
  S83_040980 (fragment) [XLR13042.1]
  S83_067521 (fragment) [XLR01323.1]
  S83_002005 (fragment) [XLR51333.1]
  S83_034786 (fragment) [XLR06848.1]
  S83_043844 [XLR15906.1]
  S83_041511 [XLR13573.1]
  S83_024320 [XLR39660.1]
  S83_061288 [XLR33388.1]
  S83_019181 [XLR68509.1]
  S83_064376 [XLR36476.1]
  S83_015142 [XLR64470.1]
  S83_025366 [XLR40706.1]
  S83_023704 (fragment) [XLR39044.1]
  S83_059526 [XLR31626.1]
  S83_045457 [XLR17519.1]
  S83_025657 [XLR40997.1]
  S83_064377 [XLR36477.1]
  S83_063225 (fragment) [XLR35325.1]
  S83_012241 (fragment) [XLR61569.1]
  S83_008227 [XLR57555.1]
  S83_066396 (fragment) [XLR00198.1]
  S83_026989 [XLR42329.1]
  S83_023427 (fragment) [XLR38767.1]
  S83_060017 [XLR32117.1]
  S83_025356 [XLR40696.1]
  S83_040682 (fragment) [XLR12744.1]
  S83_051260 (fragment) [XLR23360.1]
  S83_009100 [XLR58428.1]
  S83_039316 (fragment) [XLR11378.1]